S-adenosyl-L-methionine biosynthesis in Gasterosteus aculeatus aculeatus

Class: Amino-acid biosynthesis. Proteins placed by automatic annotation (unreviewed entries).

Sub-pathway: S-adenosyl-L-methionine from L-methionine
Step 1 of 1: methionine adenosyltransferase (EC 2.5.1.6). Genes: ENSGACG00000004225.2 (G3NJR3), ENSGACG00000007957.2 (G3NZ17), ENSGACG00000008374.2 (G3P0I6), ENSGACG00000015651.2 (G3PST1), ENSGACG00000017156.2 (G3PYH4)
  L-methionine + ATP + H2O = S-adenosyl-L-methionine + phosphate + diphosphate [RHEA:21080]
